L-valine biosynthesis in Brucella abortus 2308

Class: Amino-acid biosynthesis. Proteins placed by automatic annotation (unreviewed entries).

Sub-pathway: L-valine from pyruvate
Step 1 of 4: acetolactate synthase (EC 2.2.1.6). Genes: ilvN (BAB1_1407, Q2YQM4), ilvB (BAB1_1408, Q2YS32)
  2 pyruvate + H(+) = (2S)-2-acetolactate + CO2 [RHEA:25249]
